Enterobactin biosynthesis in Photobacterium swingsii

Class: Siderophore biosynthesis. Proteins placed by automatic annotation (unreviewed entries).

Member. Genes: C9I94_15535 (A0A0J8VC19)
  apo-[peptidyl-carrier protein] + CoA = holo-[peptidyl-carrier protein] + adenosine 3',5'-bisphosphate + H(+) [RHEA:46228]
  apo-[aryl-carrier protein] + CoA = holo-[aryl-carrier protein] + adenosine 3',5'-bisphosphate + H(+) [RHEA:48404]
